L-serine biosynthesis in Hevea brasiliensis

Class: Amino-acid biosynthesis. Proteins placed by automatic annotation (unreviewed entries).

Sub-pathway: L-serine from 3-phospho-D-glycerate
Step 1 of 3: phosphoglycerate dehydrogenase (EC 1.1.1.95). Genes: GH714_014081 (A0A6A6KZZ9), GH714_014010 (A0A6A6L2M4), GH714_011066 (A0A6A6LND2), GH714_009651 (A0A6A6N3D0), GH714_012558 (A0A6A6NGQ9), GH714_012523 (A0A6A6NGT6)
  (2R)-3-phosphoglycerate + NAD(+) = 3-phosphooxypyruvate + NADH + H(+) [RHEA:12641]
Step 2 of 3: phosphoserine transaminase (EC 2.6.1.52). Genes: GH714_016528 (A0A6A6M1E7), GH714_034853 (A0A6A6MJB8)
  O-phospho-L-serine + 2-oxoglutarate = 3-phosphooxypyruvate + L-glutamate [RHEA:14329]
  4-(phosphooxy)-L-threonine + 2-oxoglutarate = (R)-3-hydroxy-2-oxo-4-phosphooxybutanoate + L-glutamate [RHEA:16573]
